# Riboflavin metabolism - Trichomycterus rosablanca
KEGG pathway trn00740
Organism: Trichomycterus rosablanca (Eukaryotes > Animals > Fishes > Siluriformes)
Genes are placed on KEGG's reference pathway by orthology. The organism may not use every step.
Class: Metabolism > Metabolism of cofactors and vitamins

## Reactions
Riboflavin => FMN. ATP + Riboflavin <=> ADP + FMN (R00549, EC 2.7.1.26). Catalysed by riboflavin kinase: rfk (134318393).
FMN => FAD. ATP + FMN <=> Diphosphate + FAD (R00161, EC 2.7.7.2). Catalysed by FAD synthetase: flad1 (134310987).
FMN => Riboflavin. FMN + H2O <=> Riboflavin + Orthophosphate (R00548, EC 3.1.3.2). Catalysed by tartrate-resistant acid phosphatase type 5: acp5b (134309951), acp5a (134316166); low molecular weight phosphotyrosine protein phosphatase: acp1 (134333202); lysosomal acid phosphatase: 134304145.
Riboflavin => Reduced riboflavin. Reduced riboflavin + NADP+ <=> Riboflavin + NADPH + H+ (R05707, EC 1.5.1.30). Catalysed by biliverdin reductase / flavin reductase: blvrb (134322999).
FAD => FMN. FAD + H2O <=> AMP + FMN (R00160, EC 3.6.1.9). Catalysed by ectonucleotide pyrophosphatase/phosphodiesterase family member 1/3: 134319289, enpp1 (134320547).
FAD => FADH2. FAD + NADPH + H+ <=> FADH2 + NADP+ (R09520, EC 1.5.1.30). Catalysed by biliverdin reductase / flavin reductase: blvrb.
